Organism: Davidia involucrata
Source: MapMan bin assignment (PLAZA 5.0)

Subunit 1 (3):
Dinv31892 Dinv39555 Dinv40146

Subunit 2 (2):
Dinv07557, Dinv26418

MapMan bin: RNA biosynthesis > DNA-dependent RNA polymerase (Pol) complexes > Pol II catalytic components
Identifier: 15.1.2
Parent bin: RNA biosynthesis > DNA-dependent RNA polymerase (Pol) complexes
Child terms with annotated genes: RNA biosynthesis > DNA-dependent RNA polymerase (Pol) complexes > Pol II catalytic components > subunit 1 (3); RNA biosynthesis > DNA-dependent RNA polymerase (Pol) complexes > Pol II catalytic components > subunit 2 (2)
